Thiamine metabolism in Haloferax mediterranei ATCC 33500
Subsystem of KBase model GCF_000306765.2, a genome-scale metabolic model of Haloferax mediterranei ATCC 33500. It holds 6 reactions and 5 genes.
The model file names no subsystems; reactions are grouped by the subsystem or pathway that their identifiers have in BiGG, VMH, KEGG or MetaCyc, so a group may be only a fragment of its pathway.

1. ATP:4-amino-5-hydroxymethyl-2-methylpyrimidine 5-phosphotransferase (rxn02484_c0), EC 2.7.1.49
   ATP + Toxopyrimidine <=> ADP + H+ + 4-Amino-5-phosphomethyl-2-methylpyrimidine  (cytosol)
   Genes: thiD

2. ATP:4-amino-2-methyl-5-phosphomethylpyrimidine phosphotransferase (rxn03108_c0), EC 2.7.4.7
   ATP + H+ + 4-Amino-5-phosphomethyl-2-methylpyrimidine <=> ADP + 4-Amino-2-methyl-5-diphosphomethylpyrimidine  (cytosol)
   Genes: thiD

3. 2-methyl-4-amino-5-hydroxymethylpyrimidine-diphosphate:4-methyl-5-(2-phosphoethyl)-thiazole 2-methyl-4-aminopyridine-5-methenyltransferase (rxn02305_c0), EC 2.5.1.3
   4-Methyl-5--2-phosphoethyl-thiazole + 4-Amino-2-methyl-5-diphosphomethylpyrimidine <=> PPi + Thiamine phosphate  (cytosol)
   Genes: HFX_RS03060 or thiE

4. ATP:thiamin-phosphate phosphotransferase (rxn00438_c0), EC 2.7.4.16
   ATP + H+ + Thiamine phosphate <=> ADP + TPP  (cytosol)
   Genes: thiL

5. ATP:4-methyl-5-(2-hydroxyethyl)-thiazole 2-phosphotransferase (rxn03075_c0), EC 2.7.1.50
   ATP + 4-Methyl-5--2-hydroxyethyl-thiazole <=> ADP + H+ + 4-Methyl-5--2-phosphoethyl-thiazole  (cytosol)
   Genes: thiM

6. 1-Deoxy-D-xylulose-5-phosphate pyruvate-lyase (carboxylating) (rxn03909_c0), EC 2.2.1.7
   Pyruvate + H+ + Glyceraldehyde3-phosphate => CO2 + 1-deoxy-D-xylulose5-phosphate  (cytosol)